A KEGG organism pathway
Organism: Chionomys nivalis (European snow vole) (Eukaryotes > Animals > Mammals > Rodents)
Derived from the reference map by orthology, which does not show that the pathway is active here.
Only part of this genome's gene assignments is listed here.

## Interactions and regulation (reference wiring, genes placed by orthology)
* Key: -> activation, -| inhibition, => induced expression, =| repressed expression, --- binding, -+- dissociation, ..> indirect effect, -/- lost interaction, ... state change.
* Calcitriol --- Vdr
* Vdr => Trpv6; Atp2b1 group (Atp2b1, Atp2b3, Atp2b4, Atp2b2); Slc8a2/Slc8a1/Slc8a3
* Slc40a1 --- Heph/Hephl1

## Genes
* Hmox1 (130863701): heme oxygenase 1 [K00510; EC 1.14.14.18]
* Fth1 (130880643): ferritin heavy chain [K00522; EC 1.16.3.1]
* Fxyd2 (130872794): sodium/potassium-transporting ATPase subunit gamma (FXYD domain-containing ion transport regulator 2) [K01538]
* Atp1b4 (130867955): sodium/potassium-transporting ATPase subunit beta [K01540]
* Atp1b3 (130872947): sodium/potassium-transporting ATPase subunit beta [K01540]
* Atp1b1 (130874277): sodium/potassium-transporting ATPase subunit beta [K01540]
* Atp1b2 (130878319): sodium/potassium-transporting ATPase subunit beta [K01540]
* Trpv6 (130875095): transient receptor potential cation channel subfamily V member 6 [K04975]
* Trpm7 (130881661): transient receptor potential cation channel subfamily M member 7 [K04982; EC 2.7.11.1]
* Slc6a19 (130887546): solute carrier family 6 (neurotransmitter transporter) member 19 [K05334]
* Slc8a2 (130865379): solute carrier family 8 (sodium/calcium exchanger) [K05849]
* Slc8a1 (130869784): solute carrier family 8 (sodium/calcium exchanger) [K05849]
* Slc8a3 (130882555): solute carrier family 8 (sodium/calcium exchanger) [K05849]
* Atp2b1 (130866303): P-type Ca2+ transporter type 2B [K05850; EC 7.2.2.10]
* Atp2b3 (130867824): P-type Ca2+ transporter type 2B [K05850; EC 7.2.2.10]
* Atp2b4 (130874880): P-type Ca2+ transporter type 2B [K05850; EC 7.2.2.10]
* Atp2b2 (130889126): P-type Ca2+ transporter type 2B [K05850; EC 7.2.2.10]
* 130864873: plasma membrane ascorbate-dependent reductase [K08370; EC 7.2.1.3]
* Vdr (130888729): vitamin D3 receptor [K08539]
* Slc9a3 (130887448): solute carrier family 9 (sodium/hydrogen exchanger), member 3 [K12040]
* Ftl (130868969): ferritin light chain [K13625]
* 130871994: ferritin light chain 1-like [K13625]
* Slc5a1 (130875432): solute carrier family 5 (sodium/glucose cotransporter), member 1 [K14158]
* 130875493: solute carrier family 5 (sodium/glucose cotransporter), member 1 [K14158]
* Slc46a1 (130877630): MFS transporter, PCFT/HCP family, solute carrier family 46 (folate transporter), member 1 [K14613]
* Slc40a1 (130867122): solute carrier family 40 (iron-regulated transporter), member 1 [K14685]
* Slc31a1 (130884407): solute carrier family 31 (copper transporter), member 1 [K14686]
* Slc26a9 (130874657): solute carrier family 26 (sulfate anion transporter), member 9 [K14706]
* Slc39a4 (130888802): solute carrier family 39 (zinc transporter), member 4 [K14710]
* Heph (130867458): hephaestin [K14735; EC 1.16.3.1]
* Hephl1 (130873353): hephaestin [K14735; EC 1.16.3.1]
* Atp7b (130862771): P-type Cu+ transporter [K17686; EC 7.2.2.8]
* Atp7a (130867259): P-type Cu+ transporter [K17686; EC 7.2.2.8]

This pathway is Mineral absorption - Chionomys nivalis (European snow vole).
KEGG pathway cnl04978
Class: Organismal Systems > Digestive system
